Vesicle trafficking > Golgi-ER retrograde trafficking > Coat protein I (COPI) coatomer machinery > coat protein complex > cargo adaptor F-subcomplex > subunit zeta
Hordeum vulgare, MapMan bin assignment (PLAZA 5.0)

Identifier: 22.2.1.1.4.4
Parent bin: Vesicle trafficking > Golgi-ER retrograde trafficking > Coat protein I (COPI) coatomer machinery > coat protein complex > cargo adaptor F-subcomplex

Genes assigned to this bin (3):
- Horvu_MOREX_1H01G462000
- Horvu_MOREX_3H01G534700
- Horvu_MOREX_5H01G287200
